L-ascorbate biosynthesis I (L-galactose pathway)

Organism: Zea mays CML247
Source: MaizeGDB_E2P2_CML247 E2P2 pathway table (computationally predicted pathway/genome database)

Reaction steps:
1. β-D-fructofuranose 6-phosphate <=> D-mannopyranose 6-phosphate (EC 5.3.1.8; MANNPISOM-RXN)
   enzyme: mannose-6-phosphate isomerase, encoded by Zm00023ab091200, Zm00023ab128990, Zm00023ab171700, Zm00023ab345130
2. D-mannopyranose 6-phosphate => α-D-mannose 1-phosphate (EC 5.4.2.8; PHOSMANMUT-RXN)
   enzyme: phosphomannomutase, encoded by Zm00023ab067920, Zm00023ab315540, Zm00023ab318480
3. H+ + α-D-mannose 1-phosphate + GTP => GDP-α-D-mannose + diphosphate (EC 2.7.7.13; 2.7.7.13-RXN)
   enzyme: mannose-1-phosphate guanylyltransferase, encoded by Zm00023ab008430, Zm00023ab013000, Zm00023ab151950, Zm00023ab378590, Zm00023ab411710
4. GDP-α-D-mannose <=> GDP-β-L-galactose (EC 5.1.3.18; RXN-1882)
   enzyme: GDP-mannose 3,5-epimerase, encoded by Zm00023ab050010, Zm00023ab172130
5. GDP-β-L-galactose + phosphate => H+ + GDP + β-L-galactose 1-phosphate (EC 2.7.7.69; RXNQT-4141)
   enzyme: GDP-L-galactose/GDP-D-glucose: hexose 1-phosphate guanylyltransferase, encoded by Zm00023ab148410, Zm00023ab272970
6. β-L-galactose 1-phosphate + H2O => L-galactopyranose + phosphate (EC 3.1.3.93; RXNQT-4142)
   enzyme: L-galactose 1-phosphate phosphatase, encoded by Zm00023ab343150
7. L-galactopyranose + NAD+ => H+ + L-galactono-1,4-lactone + NADH (EC 1.1.1.316; RXN-1884)
   enzyme: L-galactose 1-dehydrogenase, encoded by Zm00023ab420390
8. 2 oxidized c-type cytochrome + L-galactono-1,4-lactone => L-ascorbate + 2 reduced c-type cytochrome + 3 H+ (EC 1.3.2.3; GALACTONOLACTONE-DEHYDROGENASE-RXN)
   enzyme: L-galactonolactone dehydrogenase, encoded by Zm00023ab096260, Zm00023ab225200, Zm00023ab251130

Genes (21): Zm00023ab091200, Zm00023ab128990, Zm00023ab171700, Zm00023ab345130, Zm00023ab067920, Zm00023ab315540, Zm00023ab318480, Zm00023ab008430, Zm00023ab013000, Zm00023ab151950, Zm00023ab378590, Zm00023ab411710, Zm00023ab050010, Zm00023ab172130, Zm00023ab148410, Zm00023ab272970, Zm00023ab343150, Zm00023ab420390, Zm00023ab096260, Zm00023ab225200, Zm00023ab251130

Identifier: PWY-882
Synonyms: vitamin C biosynthesis; ascorbic acid biosynthesis; L-ascorbic acid biosynthesis I; Smirnoff-Wheeler pathway
Pathway class: Ascorbate Biosynthesis
Evidence in the reference record: computational

Summary (from the reference record of this pathway):
Ascorbate (vitamin C) is an important antioxidant and an enzyme cofactor. Higher plants and higher animals (but not humans) can synthesize ascorbate. Plants provide the major dietary vitamin C source for humans. The plant ascorbate biosynthesis pathways have only been recently proposed. They differ from what was found in mammals. About the different routes of ascorbate biosynthesis in plants: The existence of alternative routes in plants and the contribution of each route to ascorbate biosynthesis in vivo have been under debate. Wheeler et al originally proposed a so called linear L-galactose pathway (depicted here) that will require PMI (phosphomannose isomerase), PMM (phosphomannomutase) and VTC1 (GDP-D-mannose pyrophosphorylase) among the others [PMID 9620799]. The failure of detecting PMI activity in many plants in the past has prompted the search for alternative routes and the subsequent proposal of the L-gulose pathway (see L-ascorbate biosynthesis II (plants, L-gulose pathway)) [PMID 12954627], VTC2 cycle (see VTC2 cycle) [PMID 17485667], and extended VTC2 cycle (see extended VTC2 cycle) [PMID 17950389]. However, the recent detection of PMI activity in Arabidopsis, the lower ascorbate contents observed in a PMI silencing line of tobacco, and conversely the higher ascorbate contents obtained in a PMI over-expressing line, and the lower ascorbate levels in the Arabidopsis VTC1 mutants all argue in favor of the linear L-galactose pathway (reviewed in [PMID 18824398]). Another controversial is on VTC2/VTC5. Two activities of VTC2 have been reported, GDP-L-galactose phosphorylase and GDP-L-galactose: hexose-1-P guanylyltransferase. One study suggested the major activity of VTC2 being the guanylyltransferase activity [PMID 17485667], whereas another study suggested phosphorylase being the major activity of VTC2 [PMID 17462988]. The guanylyltransferase activity is critical for the VTC2 cycle and the extended VTC2 cycle. Nonetheless, both activities lead to the formation of L-galactose-1-P, an intermediate in the L-galactose pathway. Arabidopsis double mutants of VTC2/VTC5 are seedling lethal, which can be rescued by supplementation with L-galactose [PMID 17877701]. It demonstrates that the L-galactose pathway is a critical source of ascorbate, at least in Arabidopsis. The extended VTC2 cycle, includes an extra yet unidentified enzyme in comparison with the VTC2 cycle. The putative GDP-D-mannose 2"-epimerase catalyzes the reversible conversion of GDP-D-glucose to GDP-D-mannose. GDP-D-glucose, that can be formed by VTC2, strongly inhibits the GDP-D-mannose 3",5"-epimerase, another enzyme in the VTC2 cycle. Thus, the conversion of the "toxic" GDP-D-glucose by the extended VTC2 cycle puts the pathway in favor over the original VTC2 cycle (reviewed in [PMID 17950389]). In addition, the extended VTC2 cycle can make direct use of D-glucose-1-P which is derived from photosynthesis. The intermediate GDP-sugars in ascorbate biosynthesis are also substrates for cell wall polysaccharides and protein glycosylation. Regulation of ascorbate biosynthesis: Ascorabte biosynthesis is regulated at multiple levels (reviewed in [PMID 18824398]). Jasmonates, which have been shown to increase ascorbate levels in Arabidopsis, were found to induce expression of several genes in the ascorbate biosynthesis pathway, including VTC1, GME (GDP-D-mannose 3",5"-epimerase), and VTC2/VTC5. In addition, VTC2/VTC5, VTC4 (L-galactose-1-P phosphatase), and L-galactono-1,4-lactone dehydrogenase which catalyzes the last step of the L-galactose pathway, were shown regulated by light. The enzyme activity of GME was found under feedback inhibition. Feedback inhibition of VTC2, not at the enzyme activity level, were indicated at the transcriptional level. Experiments with Arabidopsis cell suspension culture indicate that the rate limiting step in ascorbate biosynthesis occurs between D-mannose and L-galactose [PMID 10517845, 16413588]. GME possibly catalyzes the rate limiting step in this pathway [PMID 16413588].
